A KEGG organism pathway
Organism: Bos taurus (cow) (Eukaryotes > Animals > Mammals > Artiodactyla)
Derived from the reference map by orthology, which does not show that the pathway is active here.

## Interactions and regulation (reference wiring, genes placed by orthology)
- Key: -> activation, -| inhibition, => induced expression, =| repressed expression, --- binding, -+- dissociation, ..> indirect effect, -/- lost interaction, ... state change.
- 100300716 [IGH] group (100300716 [IGH], 100300806 [IGH], 104968484 [IGH], 524810 [IGH]) -> the complex of C1S + C1QA/C1QB/C1QC + C1R
- the complex of C1S + C1QA/C1QB/C1QC + C1R -> the complex of C4B/C4A/781663 [C4] + C2
- the complex of C4B/C4A/781663 [C4] + C2 -> C3
- CD80/CD86 -> CD28
- DSB group (DSB, 100848815 [MHC2], BOLA-DMA, BOLA-DMB, BOLA-DOB, BOLA-DQA5, BOLA-DQB, BOLA-DYA, BOLA-DYB, BOLA-DRB3, BOLA-DQA1, BOLA-DQA2, BOLA-DRA, BOLA-DOA, BOLA-DRB2, BOLA-DQB1, LA-DQB) -> uncharacterized LOC785283 group (uncharacterized LOC785283, immunoglobulin iota chain-like, 100300850 [TRAV], 100300510 [TRBV], 509513 [TRBV])
- CD40LG/112445051 [TNFSF5] -> CD40
- 100300716 [IGH] group -> FCGR1A/FCGR2A/FCGR3A

## Genes
- 505658: cathepsin G isoform X1 [K01319; EC 3.4.21.20]
- 509956: cathepsin G [K01319; EC 3.4.21.20]
- ELANE (100126050): neutrophil elastase precursor [K01327; EC 3.4.21.37]
- C1R (511581): complement C1r subcomponent precursor [K01330; EC 3.4.21.41]
- C1S (767827): complement C1s subcomponent precursor [K01331; EC 3.4.21.42]
- C2 (515440): complement C2 precursor [K01332; EC 3.4.21.43]
- TNF (280943): tumor necrosis factor [K03156]
- CD40 (286849): tumor necrosis factor receptor superfamily member 5 precursor [K03160]
- 112445051: CD40 ligand [K03161]
- CD40LG (282387): CD40 ligand [K03161]
- C1QA (534961): complement C1q subcomponent subunit A precursor [K03986]
- C1QB (617435): complement C1q subcomponent subunit B precursor [K03987]
- C1QC (509968): complement C1q subcomponent subunit C precursor [K03988]
- C4B (107131209): complement C4 isoform X1 [K03989]
- C4A (280678): complement C4 precursor [K03989]
- 781663: LOW QUALITY PROTEIN: complement C4-A-like [K03989]
- C3 (280677): complement C3 preproprotein [K03990]
- C5 (512045): complement C5a anaphylatoxin precursor [K03994]
- C6 (507749): complement component 6 [K03995]
- C7 (507339): complement component 7 [K03996]
- C8A (527391): complement component C8 alpha chain precursor [K03997]
- C8B (513217): complement component C8 beta chain precursor [K03998]
- C8G (517356): complement component C8 gamma chain precursor [K03999]
- C9 (526766): complement component 9 [K04000]
- IFNG (281237): interferon gamma precursor [K04687]
- GRIN2A (524212): glutamate receptor ionotropic, NMDA 2A [K05209]
- GRIN2B (537804): glutamate receptor ionotropic, NMDA 2B precursor [K05210]
- CD80 (407131): T-lymphocyte activation antigen CD80 [K05412]
- CD86 (414345): T-lymphocyte activation antigen CD86 [K05413]
- IL10 (281246): interleukin-10 precursor [K05443]
- ACTN4 (522269): alpha-actinin-4 [K05699]
- ACTN1 (524770): alpha-actinin-1 [K05699]
- FCGR3A (281766): low affinity immunoglobulin gamma Fc region receptor III-A isoform 1 precursor [K06463]
- CD28 (281050): T-cell-specific surface glycoprotein CD28 precursor [K06470]
- FCGR2A (782652): low affinity immunoglobulin gamma Fc region receptor II-a [K06472]
- FCGR1A (282227): high affinity immunoglobulin gamma Fc receptor I precursor [K06498]
- 100848815: SLA class II histocompatibility antigen, DQ haplotype D alpha chain-like precursor [K06752]
- BOLA-DMA (282490): HLA class II histocompatibility antigen, DM alpha chain precursor [K06752]
- BOLA-DMB (282491): major histocompatibility complex, class II, DM beta precursor [K06752]
- BOLA-DOB (282493): HLA class II histocompatibility antigen, DO beta chain precursor [K06752]
- BOLA-DQA5 (282494): major histocompatibility complex, class II, DQ alpha 5 precursor [K06752]
- BOLA-DQB (282495): major histocompatibility complex, class II, DQ beta precursor [K06752]
- BOLA-DYA (282497): major histocompatibility complex, class II, DY alpha precursor [K06752]
- BOLA-DYB (282498): major histocompatibility complex, class II, DY beta precursor [K06752]
- BOLA-DRB3 (282530): major histocompatibility complex, class II, DRB3 [K06752]
- BOLA-DQA1 (282534): major histocompatibility complex, class II, DQ alpha, type 1 [K06752]
- BOLA-DQA2 (282535): major histocompatibility complex, class II, DQ alpha 2 [K06752]
- BOLA-DRA (506214): major histocompatibility complex, class II, DR alpha precursor [K06752]
- BOLA-DOA (525727): HLA class II histocompatibility antigen, DO alpha chain precursor [K06752]
- BOLA-DRB2 (538700): HLA class II histocompatibility antigen, DR beta 5 chain isoform X3 [K06752]
- BOLA-DQB1 (539241): boLa class II histocompatibility antigen, DQB*0101 beta chain precursor [K06752]
- DSB (618722): MHC class II antigen DS beta [K06752]
- LA-DQB (790858): MHC cell surface glycoprotein [K06752]
- 100300716: immunoglobulin heavy variable 4-38-2 [K06856]
- 100300806: immunoglobulin heavy variable 4-59 isoform X1 [K06856]
- 104968484: immunoglobulin heavy variable 4-59 [K06856]
- 524810: IgM precursor [K06856]
- TRIM21 (359715): E3 ubiquitin-protein ligase TRIM21 [K10651; EC 2.3.2.27]
- 100300850: T cell receptor alpha chain V region [K10784]
- uncharacterized LOC785283 (785283): K10784 T cell receptor alpha chain V region [K10784]
- 100300510: T-cell receptor beta chain V region [K10785]
- 509513: T-cell receptor beta chain V region [K10785]
- immunoglobulin iota chain-like (510649): K10785 T-cell receptor beta chain V region [K10785]
- SNRPB (613304): small nuclear ribonucleoprotein-associated protein B' [K11086]
- 104971292: small nuclear ribonucleoprotein Sm D1-like [K11087]
- 104974918: small nuclear ribonucleoprotein Sm D1-like [K11087]
- 107131841: small nuclear ribonucleoprotein Sm D1-like [K11087]
- SNRPD1 (508788): small nuclear ribonucleoprotein Sm D1 [K11087]
- SNRPD3 (617823): small nuclear ribonucleoprotein Sm D3 [K11088]
- RO60 (518830): 60 kDa SS-A/Ro ribonucleoprotein [K11089]
- SSB (338071): lupus La protein [K11090]
- H2AC19 (100297758): histone H2A type 2-A [K11251]
- H2AC17 (104968446): histone H2A type 1 [K11251]
- H2AC7 (104975683): histone H2A type 1 [K11251]
- H2AC4 (104975684): histone H2A type 1-B [K11251]
- H2AZ1 (287016): histone H2A.Z [K11251]
- H2AC6 (506900): histone H2A type 1-C [K11251]
- H2AC20 (513666): histone H2A type 2-C [K11251]
- H2AL1Q (523631): H2A.L variant histone 1Q [K11251]
- 524176: histone H2A type 1 [K11251]
- 524236: histone H2A type 1-B [K11251]
- H2AC8 (524808): histone H2A type 1-B [K11251]
- 528006: Histone H2A-Bbd (H2A Barr body-deficient)-like [K11251]
- H2AC16 (529277): histone H2A type 1 [K11251]
- H2AX (531733): histone H2A.x [K11251]
- MACROH2A1 (532990): core histone macro-H2A.1 [K11251]
- MACROH2A2 (537167): core histone macro-H2A.2 [K11251]
- H2AC25 (538911): histone H2A type 3 [K11251]
- H2AC18 (541108): histone H2A type 2-A [K11251]
- H2AZ2 (613618): histone H2A.V [K11251]
- 614881: histone H2A type 3 [K11251]
- H2AC15 (614970): histone H2A type 1-D [K11251]
- H2AC21 (614974): histone H2A type 2-B [K11251]
- H2AC11 (616611): histone H2A type 1 [K11251]
- H2AC12 (616634): histone H2A type 1-H [K11251]
- H2AC14 (616790): H2A clustered histone 14 [K11251]
- H2AL3 (617633): histone H2A-Bbd type 1 [K11251]
- H2AJ (618489): histone H2A.J [K11251]
- H2AC10 (618824): histone H2A type 1 [K11251]
- H2AC13 (783767): histone H2A type 1-J [K11251]
- H2AC1 (787441): histone H2A type 1-A [K11251]
- 788724: histone H2A type 2-A [K11251]
- 100294980: histone H2B 1/2/3/4/6 [K11252]
- H2BC13 (100295221): histone H2B type 1-C/E/F/G/I [K11252]
- 100300167: histone H2B type 1-K [K11252]
- 100301024: histone H2B type 1-A [K11252]
- H2BC1 (100335534): histone H2B type 1-A [K11252]
- 101902714: late histone H2B.L4-like [K11252]
- H2BK1 (101904455): histone H2B type 2-K1 [K11252]
- H2BC9 (104968456): histone H2B type 1-C/E/F/G/I [K11252]
- H2BC16 (104975676): histone H2B type 1-C/E/F/G/I [K11252]
- 107131385: histone H2B type 2-E-like [K11252]
- 107132069: histone H2B type 1-H-like [K11252]
- 107132393: histone H2B type 1-L-like [K11252]
- 107132619: histone H2B type 1-C/E/F/G/I-like [K11252]
- 107132904: histone H2B type 1-H-like [K11252]
- 107133263: histone H2B type 1-L-like [K11252]
- 112442587: histone H2B type 1-K-like [K11252]
- 112446802: histone H2B type 2-E-like [K11252]
- 132345388: histone H2B type 1-K-like [K11252]
- 132345577: histone H2B type 2-E-like [K11252]
- 132345710: histone H2B type 1-C/E/F/G/I-like [K11252]
- 132345848: histone H2B type 1-C/E/F/G/I-like [K11252]
- 132346157: histone H2B type 2-E-like [K11252]
- 132346278: late histone H2B.L4-like [K11252]
- 132346643: histone H2B type 2-K1-like [K11252]
- H2BL1 (404073): histone H2B subacrosomal variant [K11252]
- H2BC7 (505183): histone H2B type 1-C/E/F/G/I [K11252]
- H2BC20 (506306): histone H2B type 1-C/E/F/G/I [K11252]
- 512612: histone H2B type 1-K [K11252]
- H2B (519934): histone H2B type 2-E [K11252]
- H2BC5 (519935): histone H2B type 1-D [K11252]
- H2BC26 (520120): histone H2B type 3-B [K11252]
- H2BC11 (522960): histone H2B type 1-J [K11252]
- 523458: histone H2B 1/2 [K11252]
- 523702: histone H2B type 1-L [K11252]
- 525433: histone H2B type 1-C/E/F/G/I [K11252]
- H2BC3 (525512): histone H2B type 1-B [K11252]
- 526064: histone H2B type 1-L [K11252]
- 526915: histone H2B type 1-H [K11252]
- 528342: histone H2B type 1-C/E/F/G/I [K11252]
- H2BC21 (537985): histone H2B type 2-E [K11252]
- 613363: histone H2B type 1-C/E/F/G/I [K11252]
- 613752: LOW QUALITY PROTEIN: putative histone H2B type 2-D [K11252]
- 614206: histone H2B type 1-C/E/F/G/I [K11252]
- 614619: late histone H2B.L4 [K11252]
- H2BC15 (614958): histone H2B type 1-N [K11252]
- H2BC19 (615043): histone H2B type 1 [K11252]
- H2BC18 (615091): histone H2B type 2-F [K11252]
- 615183: histone H2B type 2-K1 [K11252]
- 616431: late histone H2B.L4 [K11252]
- H2BC12 (616627): histone H2B type 1-K [K11252]
- H2BC17 (616776): histone H2B type 1-C/E/F/G/I [K11252]
- H2BC14 (616868): histone H2B type 1-C/E/F/G/I [K11252]
- 617043: histone H2B type 1-K [K11252]
- 618012: histone H2B type 1-C/E/F/G/I [K11252]
- 781410: histone H2B type 1-C/E/F/G/I [K11252]
- H2BC4 (787269): histone H2B type 1-C/E/F/G/I [K11252]
- H2BC6 (787465): histone H2B type 1-C/E/F/G/I [K11252]
- H2BC8 (787581): histone H2B [K11252]
- 100297725: histone H3.3A [K11253]
- 100847490: histone H3.3C-like [K11253]
- 107131750: histone H3.1 [K11253]
- 115945165: histone H3 [K11253]
- H3C6 (115945167): H3 clustered histone 6 [K11253]
- H3C8 (115945169): H3 clustered histone 8 [K11253]
- 115945171: histone H3 [K11253]
- 115945173: histone H3 [K11253]
- H3-3A (326601): histone H3.3 [K11253]
- H3C13 (504599): histone H3.2 [K11253]
- H3-5 (512741): histone H3.3C [K11253]
- H4C14 (516742): H4 clustered histone 14 [K11253, K11254]
- H3C1 (517139): histone H3.1 [K11253]
- H3-4 (518318): histone H3.1t [K11253]
- H4C19 (518961): H4 clustered histone 19 [K11253, K11254]
- H4C13 (528329): H4 clustered histone 13 [K11253, K11254]
- HIST2H3D (531990): histone H3 [K11253]
- H3-3D (539855): histone H3.3C-like [K11253]
- 613345: histone H3.3A [K11253]
- H3C12 (616800): histone H3.1 [K11253]
- H3C10 (616819): histone H3.1 [K11253]
- H3-3B (617051): histone H3.3 [K11253]
- 781224: histone H3.3A [K11253]
- H3C14 (788077): histone H3 [K11253]
- H3C2 (788250): histone H3.1 [K11253]
- HIST1H4D (100337407): histone H4 [K11254]
- 100847716: histone H4 [K11254]
- 104969236: histone H4-like [K11254]
- 107131556: histone H4-like [K11254]
- H4C3 (115945166): histone H4 [K11254]
- H4C6 (115945168): histone H4 [K11254]
- H4C7 (115945170): histone H4 [K11254]
- H4C12 (115945172): histone H4 [K11254]
- H4C2 (280691): histone H4 [K11254]
- 518124: uncharacterized protein LOC518124 [K11254]
- 525863: histone H4 [K11254]
- 526226: histone H4 [K11254]
- 526789: uncharacterized protein LOC526789 [K11254]
- H4C8 (527388): H4 clustered histone 8 [K11254]
- H4C11 (527645): histone H4 [K11254]
- H4C16 (530773): H4 histone 16 [K11254]
- H4C4 (617875): H4 clustered histone 4 [K11254]
- H4C1 (617905): H4 clustered histone 1 [K11254]
- 619094: histone H4 [K11254]

The pathway described above: Systemic lupus erythematosus - Bos taurus (cow)
KEGG pathway bta05322
Class: Human Diseases > Immune disease

Systemic lupus erythematosus (SLE) is a prototypic autoimmune disease characterised by the production of IgG autoantibodies that are specific for self-antigens, such as DNA, nuclear proteins and certain cytoplasmic components, in association with a diverse array of clinical manifestations. The primary pathological findings in patients with SLE are those of inflammation, vasculitis, immune complex deposition, and vasculopathy. Immune complexes comprising autoantibody and self-antigen is deposited particulary in the renal glomeruli and mediate a systemic inflammatory response by activating complement or via Fc{gamma}R-mediated neutrophil and macrophage activation. Activation of complement (C5) leads to injury both through formation of the membrane attack complex (C5b-9) or by generation of the anaphylatoxin and cell activator C5a. Neutrophils and macrophages cause tissue injury by the release of oxidants and proteases.
